Organism: Pseudooceanicola lipolyticus. Proteins placed by automatic annotation (unreviewed entries).

Other members. Genes: betI (CVM52_15575, A0A2M8IYY6)

Pathway: betaine biosynthesis via choline pathway (amine and polyamine biosynthesis) in Pseudooceanicola lipolyticus.
